choline metabolic pathway
Ictidomys tridecemlineatus, Rat Genome Database Pathway Ontology annotations

Choline metabolism is important for the synthesis of phosphatidylcholine in mammalian cells. Its oxidation results in the production of betaine, an important methyl donor. In the brain, it is converted to the powerful neurotransmitter acetylcholine.

Identifier: PW:0000212
Parent terms: is a biogenic amines and polyamines metabolic pathway
Child terms with annotated genes: acetylcholine metabolic pathway (2)
Evidence codes: ISO sequence orthology

Genes annotated directly (1):
- Sardh (sarcosine dehydrogenase): ISO PMID:2417560

Genes annotated directly: ISO from SMPDB (8):
Mtr Pemt Bhmt Aldh7a1 Mat2a Ahcy Chdh Mat2b

Further genes annotated to more specific terms (2):
Ache Chat
